A KEGG organism pathway
Organism: Halobacteriovorax sp. BALOs_7 (Prokaryotes > Bacteria > Bdellovibrionota > Halobacteriovorax)
Genes are placed on KEGG's reference pathway by orthology. The organism may not use every step.

[Reactions]
* L-Tyrosine => L-Tyrosyl-tRNA(Tyr). ATP + L-Tyrosine + tRNA(Tyr) <=> AMP + Diphosphate + L-Tyrosyl-tRNA(Tyr) (R02918, EC 6.1.1.1). Catalysed by tyrosyl-tRNA synthetase: BALOs_1876.
* L-Alanine => L-Alanyl-tRNA. ATP + L-Alanine + tRNA(Ala) <=> AMP + Diphosphate + L-Alanyl-tRNA (R03038, EC 6.1.1.7). Catalysed by alanyl-tRNA synthetase: BALOs_2639.
* L-Arginine => L-Arginyl-tRNA(Arg). ATP + L-Arginine + tRNA(Arg) <=> AMP + Diphosphate + L-Arginyl-tRNA(Arg) (R03646, EC 6.1.1.19). Catalysed by arginyl-tRNA synthetase: BALOs_1264.
* L-Asparagine => L-Asparaginyl-tRNA(Asn). ATP + L-Asparagine + tRNA(Asn) <=> AMP + Diphosphate + L-Asparaginyl-tRNA(Asn) (R03648, EC 6.1.1.22). Catalysed by asparaginyl-tRNA synthetase: BALOs_1629.
* L-Cysteine => L-Cysteinyl-tRNA(Cys). ATP + L-Cysteine + tRNA(Cys) <=> AMP + Diphosphate + L-Cysteinyl-tRNA(Cys) (R03650, EC 6.1.1.16). Catalysed by cysteinyl-tRNA synthetase: BALOs_2323.
* L-Glutamate => L-Glutamyl-tRNA(Gln). ATP + L-Glutamate + tRNA(Gln) <=> AMP + Diphosphate + L-Glutamyl-tRNA(Gln) (R03651, EC 6.1.1.24). Catalysed by nondiscriminating glutamyl-tRNA synthetase: gltX1 (BALOs_1877).
* Glycine => Glycyl-tRNA(Gly). ATP + Glycine + tRNA(Gly) <=> AMP + Diphosphate + Glycyl-tRNA(Gly) (R03654, EC 6.1.1.14). Catalysed by glycyl-tRNA synthetase: BALOs_2590.
* L-Histidine => L-Histidyl-tRNA(His). ATP + L-Histidine + tRNA(His) <=> AMP + Diphosphate + L-Histidyl-tRNA(His) (R03655, EC 6.1.1.21). Catalysed by histidyl-tRNA synthetase: BALOs_2080.
* L-Isoleucine => L-Isoleucyl-tRNA(Ile). ATP + L-Isoleucine + tRNA(Ile) <=> AMP + Diphosphate + L-Isoleucyl-tRNA(Ile) (R03656, EC 6.1.1.5). Catalysed by isoleucyl-tRNA synthetase: BALOs_0649.
* L-Leucine => L-Leucyl-tRNA. ATP + L-Leucine + tRNA(Leu) <=> AMP + Diphosphate + L-Leucyl-tRNA (R03657, EC 6.1.1.4). Catalysed by leucyl-tRNA synthetase: BALOs_0552.
* L-Lysine => L-Lysyl-tRNA. ATP + L-Lysine + tRNA(Lys) <=> AMP + Diphosphate + L-Lysyl-tRNA (R03658, EC 6.1.1.6). Catalysed by lysyl-tRNA synthetase, class I: lysK (BALOs_1509).
* L-Methionine => L-Methionyl-tRNA. ATP + L-Methionine + tRNA(Met) <=> AMP + Diphosphate + L-Methionyl-tRNA (R03659, EC 6.1.1.10). Catalysed by methionyl-tRNA synthetase: BALOs_0551, BALOs_0596.
* L-Methionyl-tRNA + 10-Formyltetrahydrofolate <=> Tetrahydrofolate + N-Formylmethionyl-tRNA (R03940, EC 2.1.2.9). Catalysed by methionyl-tRNA formyltransferase: BALOs_3019.
* L-Phenylalanine => L-Phenylalanyl-tRNA(Phe). ATP + L-Phenylalanine + tRNA(Phe) <=> AMP + Diphosphate + L-Phenylalanyl-tRNA(Phe) (R03660, EC 6.1.1.20). Catalysed by phenylalanyl-tRNA synthetase alpha chain: BALOs_1277; phenylalanyl-tRNA synthetase beta chain: BALOs_1278.
* L-Proline => L-Prolyl-tRNA(Pro). ATP + L-Proline + tRNA(Pro) <=> AMP + Diphosphate + L-Prolyl-tRNA(Pro) (R03661, EC 6.1.1.15). Catalysed by prolyl-tRNA synthetase: BALOs_2930.
* L-Serine => L-Seryl-tRNA(Ser). ATP + L-Serine + tRNA(Ser) <=> AMP + Diphosphate + L-Seryl-tRNA(Ser) (R03662, EC 6.1.1.11). Catalysed by seryl-tRNA synthetase: BALOs_2260.
* L-Threonine => L-Threonyl-tRNA(Thr). ATP + L-Threonine + tRNA(Thr) <=> AMP + Diphosphate + L-Threonyl-tRNA(Thr) (R03663, EC 6.1.1.3). Catalysed by threonyl-tRNA synthetase: BALOs_1309.
* L-Tryptophan => L-Tryptophanyl-tRNA(Trp). ATP + L-Tryptophan + tRNA(Trp) <=> AMP + Diphosphate + L-Tryptophanyl-tRNA(Trp) (R03664, EC 6.1.1.2). Catalysed by tryptophanyl-tRNA synthetase: BALOs_2633.
* L-Valine => L-Valyl-tRNA(Val). ATP + L-Valine + tRNA(Val) <=> AMP + Diphosphate + L-Valyl-tRNA(Val) (R03665, EC 6.1.1.9). Catalysed by valyl-tRNA synthetase: BALOs_0271.
* L-Aspartate => L-Aspartyl-tRNA(Asp). tRNA(Asp) + L-Aspartate + ATP <=> L-Aspartyl-tRNA(Asp) + Diphosphate + AMP (R05577, EC 6.1.1.12). Catalysed by aspartyl-tRNA synthetase: BALOs_2425.
* L-Glutamate => L-Glutamyl-tRNA(Glu). tRNA(Glu) + L-Glutamate + ATP <=> L-Glutamyl-tRNA(Glu) + Diphosphate + AMP (R05578, EC 6.1.1.17, 6.1.1.24). Catalysed by glutamyl-tRNA synthetase: gltX1.
* L-Serine => L-Seryl-tRNA(Sec). ATP + L-Serine + tRNA(Sec) <=> AMP + Diphosphate + L-Seryl-tRNA(Sec) (R08218, EC 6.1.1.11). Catalysed by seryl-tRNA synthetase: BALOs_2260.

[Other genes on the map]
* BALOs_2086: tRNA-Ala [K14218]
* BALOs_0241: tRNA-Ala [K14218]
* BALOs_0072: tRNA-Arg [K14219]
* BALOs_2541: tRNA-Arg [K14219]
* BALOs_0619: tRNA-Asp [K14221]
* BALOs_0400: tRNA-Glu [K14224]
* BALOs_2926: tRNA-Gly [K14225]
* BALOs_2520: tRNA-Gly [K14225]
* BALOs_2724: tRNA-His [K14226]
* BALOs_0243: tRNA-Ile [K14227]
* BALOs_2663: tRNA-Leu [K14228]
* BALOs_0401: tRNA-Lys [K14229]
* BALOs_2635: tRNA-Met [K14230]
* BALOs_2777: tRNA-Met [K14230]
* BALOs_1120: tRNA-Phe [K14231]
* BALOs_2845: tRNA-Pro [K14232]
* BALOs_2928: tRNA-Thr [K14234]
* BALOs_2925: tRNA-Thr [K14234]
* BALOs_2927: tRNA-Tyr [K14236]
* BALOs_1111: tRNA-Val [K14237]
* BALOs_2331: tRNA-Val [K14237]

This pathway is Aminoacyl-tRNA biosynthesis - Halobacteriovorax sp. BALOs_7.
KEGG pathway hax00970
Class: Genetic Information Processing > Translation
